One subsystem of AGORA2 Porphyromonas somerae DSM 23386, a genome-scale metabolic model of Porphyromonas somerae DSM 23386, version 2.01: 10 reactions and 6 genes.
Reactions are grouped by the subsystem they have in other AGORA2 strains.

1. 1-Pyrroline-4-hydroxy-2-carboxylate aminohydrolase (decyclizing), EC 3.5.4.22
   1-Pyrroline-4-hydroxy-2-carboxylate + Water + proton <-> 2,5-Dioxopentanoate + Ammonium  (cytoplasm)
   Genes: g.29662.CDS.1172

2. 5-deoxyadenosine nuclosidase
   5-Deoxyadenosine + Water -> 5-deoxyribose + Adenine  (cytoplasm)

3. N-acetylornithine carbamoyltransferase, EC 2.1.3.9
   N(2)-acetyl-L-ornithine + Carbamoyl phosphate -> N-Acetyl-L-citrulline + hydrogenphosphate  (cytoplasm)
   Genes: g.29662.CDS.966

4. acetylornithine transaminase, EC 2.6.1.11
   N(2)-acetyl-L-ornithine + 2-Oxoglutarate <-> 2-acetamido-5-oxopentanoate + L-glutamate  (cytoplasm)
   Genes: 1122975.3.1874_7.peg

5. Agmantine deiminase, EC 3.5.3.12
   agmatinium(2+) + Water -> N-Carbamoylputrescine + Ammonium  (cytoplasm)
   Genes: g.29662.CDS.496

6. gamma-glutamyl-gamma aminobutyric acid dehydrogenase, EC 1.2.1.-
   gamma-glutamyl-gamma-butyraldehyde + Water + Nicotinamide adenine dinucleotide phosphate <-> gamma-glutamyl-gamma aminobutyric acid + 2 proton + Nicotinamide adenine dinucleotide phosphate - reduced  (cytoplasm)
   Genes: g.29662.CDS.343

7. Gamma-glutamyl-gamma aminobutyric acid dehydrogenase, NAD, EC 1.2.1.-
   gamma-glutamyl-gamma-butyraldehyde + Water + Nicotinamide adenine dinucleotide <-> gamma-glutamyl-gamma aminobutyric acid + 2 proton + Nicotinamide adenine dinucleotide - reduced  (cytoplasm)
   Genes: g.29662.CDS.343

8. N-succinyl-L-citrulline desuccinylase (spontaneous)
   Water + N-succinyl-L-citrulline -> L-citrulline + proton + Succinate  (cytoplasm)

9. putative succinylornthine synthesis (hypothetical reaction)
   Ornithine + Succinate -> Water + N2-Succinyl-L-ornithine  (cytoplasm)

10. urease, EC 3.5.1.5
   Water + 2 proton + Urea -> Carbon dioxide + 2 Ammonium  (cytoplasm)
   Genes: g.29662.CDS.371

Subsystem: Arginine and proline metabolism